L-asparagine biosynthesis in Drosophila hydei

Class: Amino-acid biosynthesis. Proteins placed by automatic annotation (unreviewed entries).

Sub-pathway: L-asparagine from L-aspartate (L-Gln route)
Step 1 of 1: asparagine synthase (glutamine-hydrolyzing) (EC 6.3.5.4). Genes: LOC111594386 (A0A6J1LBK8), LOC111594368 (A0A6J1LJ98), LOC115483741 (A0A6J2T097)
  L-aspartate + L-glutamine + ATP + H2O = L-asparagine + L-glutamate + AMP + diphosphate + H(+) [RHEA:12228]
